# Protein modification > phosphorylation > protein kinase (Aurora)

Organism: Arabidopsis thaliana
Source: MapMan bin assignment (MapMan store resource 532)

Genes assigned to this bin (3):
- AUR3 (ataurora3)
- AUR2 (ataurora2)
- AUR1 (ataurora1)

Identifier: 18.4.7
Parent bin: Protein modification > phosphorylation
